Histidine metabolism in Thalassotalea crassostreae LPB0090
Subsystem of EMBL GEMs Thalassotalea crassostreae LPB0090, a genome-scale metabolic model of Thalassotalea crassostreae LPB0090. It holds 16 reactions and 16 genes.
The model file names no subsystems; reactions are grouped by the subsystem or pathway that their identifiers have in BiGG, VMH, KEGG or MetaCyc, so a group may be only a fragment of its pathway.

1. Allantoate amidinohydrolase  reversible, EC 3.5.3.4
   Allantoate + H2O <-> (-)-Ureidoglycolate + Urea  (cytosol)
   Genes: WP_068545570.1

2. Phosphoribosylpyrophosphate synthetase, EC 2.7.6.1
   ATP + Alpha-D-Ribose 5-phosphate <-> AMP + H+ + 5-Phospho-alpha-D-ribose 1-diphosphate  (cytosol)
   Genes: WP_068545094.1

3. ATP phosphoribosyltransferase, EC 2.4.2.17
   ATP + 5-Phospho-alpha-D-ribose 1-diphosphate -> Diphosphate + 1-(5-Phosphoribosyl)-ATP  (cytosol)
   Genes: WP_068547134.1

4. Phosphoribosyl-ATP pyrophosphatase, EC 3.6.1.31
   H2O + 1-(5-Phosphoribosyl)-ATP -> H+ + Diphosphate + 1-(5-Phosphoribosyl)-AMP  (cytosol)
   Genes: WP_068547141.1

5. Phosphoribosyl-AMP cyclohydrolase, EC 3.5.4.19
   H2O + 1-(5-Phosphoribosyl)-AMP -> 1-(5-Phosphoribosyl)-5-[(5-phosphoribosylamino)methylideneamino]imidazole-4-carboxamide  (cytosol)
   Genes: WP_068547141.1

6. 1-(5-phosphoribosyl)-5-[(5-phosphoribosylamino)methylideneamino)imidazole-4-carboxamide isomerase, EC 5.3.1.16
   1-(5-Phosphoribosyl)-5-[(5-phosphoribosylamino)methylideneamino]imidazole-4-carboxamide <-> 5-[(5-phospho-1-deoxyribulos-1-ylamino)methylideneamino]-1-(5-phosphoribosyl)imidazole-4-carboxamide  (cytosol)
   Genes: WP_068547139.1

7. Imidazole-glycerol-3-phosphate synthase, EC 4.1.3.-
   L-Glutamine + 5-[(5-phospho-1-deoxyribulos-1-ylamino)methylideneamino]-1-(5-phosphoribosyl)imidazole-4-carboxamide -> 5-Amino-1-(5-Phospho-D-ribosyl)imidazole-4-carboxamide + D-erythro-1-(Imidazol-4-yl)glycerol 3-phosphate + L-Glutamate + H+  (cytosol)
   Genes: WP_068547138.1 and WP_068547140.1

8. Imidazoleglycerol-phosphate dehydratase, EC 4.2.1.19
   D-erythro-1-(Imidazol-4-yl)glycerol 3-phosphate -> H2O + 3-(Imidazol-4-yl)-2-oxopropyl phosphate  (cytosol)
   Genes: WP_068547137.1

9. Histidinol-phosphate transaminase, EC 2.6.1.9
   L-Glutamate + 3-(Imidazol-4-yl)-2-oxopropyl phosphate -> 2-Oxoglutarate + L-Histidinol phosphate  (cytosol)
   Genes: WP_068547136.1

10. Histidinol-phosphatase, EC 3.1.3.15
   H2O + L-Histidinol phosphate -> L-Histidinol + Phosphate  (cytosol)
   Genes: WP_068547137.1

11. Histidinol dehydrogenase, EC 1.1.1.23
   H2O + L-Histidinol + 2 NAD+ -> 3 H+ + L-Histidine + 2 NADH  (cytosol)
   Genes: WP_068547135.1

12. Histidase r, EC 4.3.1.3
   L-Histidine -> Ammonium + Urocanate  (cytosol)
   Genes: WP_068546952.1

13. Urocanase, EC 4.2.1.49
   H2O + Urocanate -> 4-Imidazolone-5-propanoate  (cytosol)
   Genes: WP_068547006.1

14. Imidazolonepropionase, EC 3.5.2.7
   H2O + 4-Imidazolone-5-propanoate -> H+ + N-Formimidoyl-L-glutamate  (cytosol)
   Genes: WP_068544271.1 or WP_068546876.1

15. FORGLUIH, EC 3.5.3.13
   2 H+ + H2O + N-Formimidoyl-L-glutamate -> Ammonia + N-Formyl-L-glutamate  (cytosol)
   Genes: WP_068544481.1

16. N-Formyl-L-glutamate amidohydrolase, EC 3.5.1.68
   H2O + N-Formyl-L-glutamate -> Formate + L-Glutamate + 2 H+  (cytosol)
   Genes: WP_068544482.1